Nutrient uptake > transition metal homeostasis > transport > metal cation transporter (NRAMP)
Beta vulgaris subsp. vulgaris, MapMan bin assignment (MapMan store resource 534)

Identifier: 25.4.4.12
Parent bin: Nutrient uptake > transition metal homeostasis > transport

Genes assigned to this bin (3):
- bv1_015330_ayoi
- bv6_127610_dzyj
- bv1_015320_mhxf
